# TTMP
Organism: Homo sapiens
Evidence: text mining, prediction, high-throughput screens or automatic expansion of pathway diagrams; not curated as such by hand
Identifier: Q5BVD1
Protein name: TPA-induced transmembrane protein

Text-mined or predicted regulation:
Transcription factors without a cited paper, each regulates transcription of TTMP: CTCF, FOS, HNF4A, TFAP2C, TP53 [PAZAR, DoRothEA confidence D]; ESR1 [HOCOMOCO, JASPAR, PAZAR, DoRothEA confidence C]; FOXA1, VDR [ARACNe-GTEx, PAZAR, DoRothEA confidence D]